Organism: Oecophyllibacter saccharovorans. Proteins placed by automatic annotation (unreviewed entries).

Other members. Genes: efp (E3202_02700, A0A506URB4)

Pathway: polypeptide chain elongation (protein biosynthesis) in Oecophyllibacter saccharovorans.
